GDP-L-fucose biosynthesis via de novo pathway in Zoogloea dura

Class: Nucleotide-sugar biosynthesis. Proteins placed by automatic annotation (unreviewed entries).

Sub-pathway: GDP-L-fucose from GDP-alpha-D-mannose
Step 2 of 2: GDP-L-fucose synthase (EC 1.1.1.271). Genes: fcl (HHL15_25235, A0A848GCK2)
  GDP-beta-L-fucose + NADP(+) = GDP-4-dehydro-alpha-D-rhamnose + NADPH + H(+) [RHEA:18885]
